L-valine degradation in Rheinheimera pacifica

Class: Amino-acid degradation. Proteins placed by automatic annotation (unreviewed entries).

Member: 3-hydroxyisobutyrate dehydrogenase (EC 1.1.1.31). Genes: SAMN05660691_01251 (A0A1H6KU80)
  3-hydroxy-2-methylpropanoate + NAD(+) = 2-methyl-3-oxopropanoate + NADH + H(+) [RHEA:17681]
